A KEGG organism pathway
Organism: Pseudoalteromonas piscicida (Prokaryotes > Bacteria > other Gammaproteobacteria > Pseudoalteromonas)
Derived from the reference map by orthology, which does not show that the pathway is active here.

Genes
B1L02_19675: peptidase [K08604; EC 3.4.24.25]
B1L02_23455: zinc metalloprotease [K08604; EC 3.4.24.25]
B1L02_23510: metalloprotease [K08604; EC 3.4.24.25]

This pathway is Vibrio cholerae infection - Pseudoalteromonas piscicida.
KEGG pathway ppis05110
Class: Human Diseases > Infectious disease: bacterial
